Organism: Thalassorhabdomicrobium marinisediminis. Proteins placed by automatic annotation (unreviewed entries).

Sub-pathway: thiamine diphosphate from thiamine phosphate
Step 1 of 1: thiamine-phosphate kinase (EC 2.7.4.16). Genes: thiL (DC363_14205, A0A2T7FTY6)
  thiamine phosphate + ATP = thiamine diphosphate + ADP [RHEA:15913]

Pathway: thiamine diphosphate biosynthesis (cofactor biosynthesis) in Thalassorhabdomicrobium marinisediminis.
